S-adenosyl-L-methionine biosynthesis in Pseudothauera nasutitermitis

Class: Amino-acid biosynthesis. Proteins placed by automatic annotation (unreviewed entries).

Sub-pathway: S-adenosyl-L-methionine from L-methionine
Step 1 of 1: methionine adenosyltransferase (EC 2.5.1.6). Genes: metK (E6C76_17675, A0A4S4AV26)
  L-methionine + ATP + H2O = S-adenosyl-L-methionine + phosphate + diphosphate [RHEA:21080]
